Organism: Boechera stricta
Source: PlantRegMap
Method: promoter motif matches that lie in conserved elements or pass the FunTFBS conservation filter

Targets with a functional binding site (FunTFBS) (67):
Bostr.24513s0217, Bostr.5325s0008, Bostr.18351s0439, Bostr.28625s0279, Bostr.6251s0127, Bostr.25463s0211, Bostr.22157s0101, Bostr.30275s0109, Bostr.7128s0224, Bostr.17775s0019, Bostr.23794s0475, Bostr.19424s0777, Bostr.10089s0014, Bostr.7365s0052, Bostr.26959s0047, Bostr.25463s0112, Bostr.27991s0094, Bostr.23794s0867, Bostr.14419s0045, Bostr.26833s0051, Bostr.7128s0289, Bostr.7867s1229, Bostr.19424s1061, Bostr.1460s0202, Bostr.12302s0141,
Bostr.4824s0044, Bostr.7365s0053, Bostr.25849s0018, Bostr.3288s0122, Bostr.3148s0120, Bostr.25219s0278, Bostr.2902s0216, Bostr.0568s0154, Bostr.26527s0216, Bostr.26833s0831, Bostr.0568s0459, Bostr.10089s0018, Bostr.10689s0094, Bostr.25494s0015, Bostr.24513s0184, Bostr.26833s0499, Bostr.1460s0124, Bostr.14419s0008, Bostr.26675s0387, Bostr.7128s0223, Bostr.25542s0227, Bostr.22252s0282, Bostr.4824s0045, Bostr.26613s0008, Bostr.18473s0193,
Bostr.0697s0055, Bostr.15654s0004, Bostr.23794s0453, Bostr.1040s0075, Bostr.22157s0146, Bostr.23794s0659, Bostr.3148s0217, Bostr.18473s0346, Bostr.15697s0007, Bostr.7867s0753, Bostr.26527s0334, Bostr.5325s0018, Bostr.25849s0016, Bostr.26675s0133, Bostr.25993s0567, Bostr.12659s0327, Bostr.7867s1359

Targets with a motif in a conserved element (220):
Bostr.26833s0373, Bostr.2128s0131, Bostr.2983s0169, Bostr.13671s0257, Bostr.10199s0138, Bostr.20903s0056, Bostr.15774s0327, Bostr.26833s0376, Bostr.7128s0528, Bostr.13671s0386, Bostr.25993s0371, Bostr.25542s0123, Bostr.3288s0129, Bostr.28794s0020, Bostr.10273s0032, Bostr.0124s0194, Bostr.10273s0417, Bostr.28794s0021, Bostr.12659s0339, Bostr.2570s0244, Bostr.12659s0158, Bostr.28625s0254, Bostr.0556s0017, Bostr.19424s0600, Bostr.2983s0004,
Bostr.23794s0705, Bostr.30275s0339, Bostr.3148s0242, Bostr.26833s0267, Bostr.13158s0179, Bostr.2902s0326, Bostr.7365s0014, Bostr.20505s0031, Bostr.25993s0107, Bostr.23794s0646, Bostr.6864s0202, Bostr.29514s0023, Bostr.13129s0047, Bostr.26527s0103, Bostr.20129s0278, Bostr.22157s0096, Bostr.26675s0422, Bostr.26833s0783, Bostr.20505s0098, Bostr.23794s0413, Bostr.0597s0141, Bostr.15697s0039, Bostr.7867s0888, Bostr.27895s0052, Bostr.26833s0625,
Bostr.12659s0056, Bostr.19046s0033, Bostr.25993s0418, Bostr.10064s0028, Bostr.2128s0031, Bostr.22252s0012, Bostr.19424s0155, Bostr.18351s0015, Bostr.30275s0110, Bostr.26833s0466, Bostr.26833s0440, Bostr.6864s0040, Bostr.7128s0381, Bostr.0556s0266, Bostr.26527s0076, Bostr.13129s0389, Bostr.2902s0173, Bostr.19424s0565, Bostr.27991s0196, Bostr.25219s0236, Bostr.25494s0036, Bostr.20129s0328, Bostr.2021s0034, Bostr.20129s0382, Bostr.3288s0141,
Bostr.30275s0448, Bostr.0556s0373, Bostr.19424s0478, Bostr.10273s0418, Bostr.7867s0645, Bostr.7903s0139, Bostr.19424s0421, Bostr.25463s0016, Bostr.14419s0018, Bostr.25219s0413, Bostr.0697s0045, Bostr.19424s0024, Bostr.25219s0559, Bostr.3279s0029, Bostr.26959s0277, Bostr.29827s0016, Bostr.3640s0120, Bostr.26527s0352, Bostr.26833s0007, Bostr.29827s0290, Bostr.13129s0134, Bostr.19424s0546, Bostr.11793s0068, Bostr.22252s0277, Bostr.3359s0163,
Bostr.20129s0463, Bostr.13671s0396, Bostr.26527s0473, Bostr.10064s0029, Bostr.28625s0146, Bostr.7200s0045, Bostr.26959s0074, Bostr.15697s0246, Bostr.9638s0058, Bostr.29223s0199, Bostr.13129s0458, Bostr.25993s0592, Bostr.7867s1234, Bostr.25993s0311, Bostr.29246s0025, Bostr.7903s0133, Bostr.7867s0693, Bostr.7867s0987, Bostr.10199s0132, Bostr.12659s0379, Bostr.15697s0314, Bostr.10689s0135, Bostr.6864s0235, Bostr.26675s0215, Bostr.24513s0101,
Bostr.3288s0110, Bostr.7867s0228, Bostr.7867s1268, Bostr.7867s1120, Bostr.7867s0864, Bostr.6864s0074, Bostr.30275s0184, Bostr.20055s0073, Bostr.26675s0098, Bostr.25542s0102, Bostr.0568s0152, Bostr.7867s1366, Bostr.1460s0107, Bostr.26675s0421, Bostr.11793s0104, Bostr.20129s0080, Bostr.10040s0151, Bostr.15697s0224, Bostr.3640s0076, Bostr.26833s0701, Bostr.26833s0545, Bostr.26833s0214, Bostr.15697s0094, Bostr.12659s0206, Bostr.7867s1565,
Bostr.6864s0205, Bostr.12659s0164, Bostr.12659s0414, Bostr.7867s0737, Bostr.25993s0176, Bostr.13671s0376, Bostr.29223s0015, Bostr.7867s0998, Bostr.2983s0195, Bostr.26527s0447, Bostr.10689s0136, Bostr.15697s0387, Bostr.10199s0070, Bostr.10064s0041, Bostr.18473s0112, Bostr.3288s0047, Bostr.29044s0064, Bostr.26527s0474, Bostr.2983s0103, Bostr.7867s1361, Bostr.18351s0002, Bostr.18351s0121, Bostr.15654s0049, Bostr.10273s0377, Bostr.7867s1037,
Bostr.27991s0046, Bostr.3359s0059, Bostr.13158s0184, Bostr.2902s0260, Bostr.7867s1573, Bostr.20910s0002, Bostr.7867s1428, Bostr.7867s1544, Bostr.26959s0017, Bostr.22252s0011, Bostr.30057s0024, Bostr.6864s0158, Bostr.2570s0048, Bostr.2570s0051, Bostr.2128s0108, Bostr.23794s0590, Bostr.0568s0411, Bostr.3751s0028, Bostr.7903s0049, Bostr.15697s0218, Bostr.0568s0122, Bostr.13129s0379, Bostr.10689s0037, Bostr.0568s0243, Bostr.7867s1413,
Bostr.18351s0444, Bostr.25219s0126, Bostr.7128s0280, Bostr.3751s0029, Bostr.2021s0039, Bostr.9638s0075, Bostr.13671s0161, Bostr.2570s0301, Bostr.7867s0220, Bostr.26527s0428, Bostr.7867s0764, Bostr.26833s0676, Bostr.23794s0098, Bostr.0556s0396, Bostr.26833s0641, Bostr.12659s0287, Bostr.13129s0189, Bostr.2570s0209, Bostr.25993s0372, Bostr.18473s0022

Regulon: Bostr.26675s0393 targets
